Organism: Beta vulgaris
Source: MapMan bin assignment (PLAZA 5.0)

Genes assigned to this bin (1):
- EL10Ac8g20074

MapMan bin: Nutrient uptake > sulfur assimilation > sulfate assimilation > (phospho)adenosine phosphosulfate reductase (APR)
Identifier: 25.2.1.3
Parent bin: Nutrient uptake > sulfur assimilation > sulfate assimilation
